Coenzyme metabolism > iron-sulfur cluster assembly machinery > plastidial SUF system > transfer phase > assembly factor (IBA57)
Coffea canephora, MapMan bin assignment (PLAZA 5.0)

Identifier: 7.11.1.2.4
Parent bin: Coenzyme metabolism > iron-sulfur cluster assembly machinery > plastidial SUF system > transfer phase

Genes assigned to this bin (1):
- Cc02_g22630
